# Flagellar assembly - Demequina sediminis
KEGG pathway dss02040
Organism: Demequina sediminis (Prokaryotes > Bacteria > Actinomycetota > Demequina)
Genes are placed on KEGG's reference pathway by orthology. The organism may not use every step.
Only part of this genome's gene assignments is listed here.
Class: Cellular Processes > Cell motility

## Genes
* whiG (GCM25873_12370): RNA polymerase sigma factor FliA [K02405]
* GCM25873_06400: hypothetical protein [K03086]
